A KEGG organism pathway
Organism: Anaeromicropila herbilytica (Prokaryotes > Bacteria > Clostridia > Anaeromicropila)
Projected from a reference pathway through KEGG orthologs, so not all of it need apply to this organism.

## Reaction sequence 1 (genes listed for only part of it)
1. Pyruvate => (R)-2-Methylmalate. Reaction R07399. No gene is listed for this step.
2. (R)-2-Methylmalate <=> 2-Methylmaleate. (R)-2-Methylmalate <=> 2-Methylmaleate + H2O (R03896, EC 4.2.1.35). Catalysed by 3-isopropylmalate/(R)-2-methylmalate dehydratase large subunit: leuC (bsdtb5_33280); 3-isopropylmalate/(R)-2-methylmalate dehydratase small subunit: leuD (bsdtb5_33270).
3. 2-Methylmaleate <=> D-erythro-3-Methylmalate. 2-Methylmaleate + H2O <=> D-erythro-3-Methylmalate (R03898, EC 4.2.1.35). Catalysed by 3-isopropylmalate/(R)-2-methylmalate dehydratase large subunit: leuC; 3-isopropylmalate/(R)-2-methylmalate dehydratase small subunit: leuD.
4. D-erythro-3-Methylmalate <=> 2-Oxobutanoate. 2-Oxobutanoate + CO2 + NADH + H+ <=> D-erythro-3-Methylmalate + NAD+ (R00994, EC 1.1.1.85). Catalysed by 3-isopropylmalate dehydrogenase: leuB (bsdtb5_33250).

## Further reactions
* Pyruvate => (S)-2-Acetolactate. (S)-2-Acetolactate + CO2 <=> 2 Pyruvate (R00226, EC 2.2.1.6). Catalysed by acetolactate synthase I/II/III large subunit: ilvB (bsdtb5_33230); acetolactate synthase I/III small subunit: ilvH (bsdtb5_33360).

Name of this pathway: C5-Branched dibasic acid metabolism - Anaeromicropila herbilytica
KEGG pathway ahb00660
Class: Metabolism > Carbohydrate metabolism
